RNA processing > RNA modification > tRNA methylation > tRNA guanosine-methyltransferase (TRM10)
Zea mays, MapMan bin assignment (PLAZA 5.0)

Identifier: 16.5.7.11
Parent bin: RNA processing > RNA modification > tRNA methylation

Genes assigned to this bin (4):
- LOC100383580 (uncharacterized LOC100383580)
- LOC103645932 (tRNA methyltransferase 10 homolog A)
- Zm00001eb168490
- Zm00001eb264500
